Organism: Abrus precatorius. Proteins placed by automatic annotation (unreviewed entries).

Member: zeaxanthin epoxidase (EC 1.14.15.21). Genes: LOC113857682 (A0A8B8KP44), LOC113868826 (A0A8B8LVY9)
  all-trans-zeaxanthin + 4 reduced [2Fe-2S]-[ferredoxin] + 2 O2 + 4 H(+) = all-trans-violaxanthin + 4 oxidized [2Fe-2S]-[ferredoxin] + 2 H2O [RHEA:32443]
Other members. Genes: LOC113868826 (A0A8B8LW92)

Pathway: abscisate biosynthesis (plant hormone biosynthesis) in Abrus precatorius.
